Organism: Elaeis guineensis
Source: OilpalmCyc enzyme list, placed on PMN pathways by enzyme name (computationally predicted pathway/genome database)

Reactions in order:
1. a 1-phosphatidyl-1D-myo-inositol 4,5-bisphosphate + H2O => a 1-phosphatidyl-1D-myo-inositol 5-phosphate + phosphate (EC 3.1.3.78)
   no enzyme is linked to this step in the database
   follows step 3
2. 1-phosphatidyl-1D-myo-inositol 3,5-bisphosphate + H2O => a 1-phosphatidyl-1D-myo-inositol 5-phosphate + phosphate (EC 3.1.3.95)
   enzyme: phosphatidylinositol-3,5-bisphosphate 3-phosphatase, encoded by p5.00_sc00012_p0013
3. a 1-phosphatidyl-1D-myo-inositol 5-phosphate + ATP => a 1-phosphatidyl-1D-myo-inositol 4,5-bisphosphate + ADP + H+ (EC 2.7.1.149)
   no enzyme is linked to this step in the database
   follows step 1
4. a 1-phosphatidyl-1D-myo-inositol 4,5-bisphosphate + H2O => a 1,2-diacyl-sn-glycerol + D-myo-inositol (1,4,5)-trisphosphate + H+ (EC 3.1.4.11)
   enzyme: 1-phosphatidylinositol-4,5-bisphosphate phosphodiesterase, encoded by p5.00_sc00113_p0041, p5.00_sc00121_p0047, p5.00_sc00121_p0048, p5.00_sc00003_p0177, p5.00_sc00003_p0178, p5.00_sc00033_p0024, p5.00_sc00033_p0025, p5.00_sc00043_p0072

Genes (9): p5.00_sc00012_p0013, p5.00_sc00113_p0041, p5.00_sc00121_p0047, p5.00_sc00121_p0048, p5.00_sc00003_p0177, p5.00_sc00003_p0178, p5.00_sc00033_p0024, p5.00_sc00033_p0025, p5.00_sc00043_p0072

The pathway described above is: D-myo-inositol-5-phosphate metabolism

Identifier: PWY-6367
Pathway class: Cyclitol Biosynthesis; Phospholipid Biosynthesis
Linked pathways: 1-phosphatidyl-1D-myo-inositol 3,5-bisphosphate -> 3-phosphoinositide biosynthesis; D-myo-inositol (1,4,5)-trisphosphate -> D-myo-inositol (1,4,5)-trisphosphate degradation -> D-myo-inositol (1,3,4)-trisphosphate biosynthesis
Evidence in the reference record: experimental
References: PMID 18774718

Summary (from the reference record of this pathway):
General Background myo-Inositol-containing phospholipids play an important role in the control of cellular functions within eukaryotic cells, being part of the intracellular signal transductions pathways from various regulators, including hormones, neurotransmitters, growth factors, and serum [PMID 164246]. When these regulators interact with their receptors in cell membranes, they induce the hydrolysis of certain phosphoinositides to produce second messenger molecules. phosphatidylinositol 5-phosphate was discovered in 1997 in mammalian fibroblasts as a source for phosphatidylinositol 4,5-bisphosphate [PMID 9367159], and is still considered the least-characterized member of the phosphoinositol family. It is believed to play a role as a regulator of membrane trafficking [PMID 18774718]. The best established pathway for the synthesis of phosphatidylinositol 5-phosphate is the dephosphorylation of 1-phosphatidyl-1D-myo-inositol 3,5-bisphosphate, catalyzed by a number of myotubularin-related phosphatases, such as MTMR3 [PMID 11676921] and MTMR14 [PMID 17008356]. Another source for the compound is the removal of the 4-phosphate group from a 1-phosphatidyl-1D-myo-inositol 4,5-bisphosphate by either of two dedicated phsphatases, encoded by TMEM55A and TMEM55B [PMID 16365287]. It has been shown that phosphatidylinositol 5-phosphate is phosphorylated to a 1-phosphatidyl-1D-myo-inositol 4,5-bisphosphate by phosphatidylinositol-5-phosphate 4-kinase, encoded by PIP4K2A [PMID 9367159]. However, the concentration of phosphatidylinositol 5-phosphate in the cell is very low (about 2% of phosphatidylinositol 4-phosphate), and thus it is unlikely that its main role is as a source of a 1-phosphatidyl-1D-myo-inositol 4,5-bisphosphate biosynthesis. However, the exact role of this compound in the cell is still unknown.
